A KEGG organism pathway
Organism: Morococcus cerebrosus (Prokaryotes > Bacteria > Betaproteobacteria > Morococcus)
Genes are placed on KEGG's reference pathway by orthology. The organism may not use every step.

[Reaction sequence 1]
(1) Phosphoenolpyruvate + D-Erythrose 4-phosphate => 2-Dehydro-3-deoxy-D-arabino-heptonate 7-phosphate. Phosphoenolpyruvate + D-Erythrose 4-phosphate + H2O <=> 2-Dehydro-3-deoxy-D-arabino-heptonate 7-phosphate + Orthophosphate (R01826, EC 2.5.1.54). Catalysed by 3-deoxy-7-phosphoheptulonate synthase: aroG (MON37_09095).
(2) 2-Dehydro-3-deoxy-D-arabino-heptonate 7-phosphate => 3-Dehydroquinate. 2-Dehydro-3-deoxy-D-arabino-heptonate 7-phosphate <=> 3-Dehydroquinate + Orthophosphate (R03083, EC 4.2.3.4). Catalysed by 3-dehydroquinate synthase: aroB (MON37_01115).
(3) 3-Dehydroquinate <=> 3-Dehydroshikimate. 3-Dehydroquinate <=> 3-Dehydroshikimate + H2O (R03084, EC 4.2.1.10). Catalysed by 3-dehydroquinate dehydratase I: aroD (MON37_03895).
(4) 3-Dehydroshikimate <=> Shikimate. Shikimate + NADP+ <=> 3-Dehydroshikimate + NADPH + H+ (R02413, EC 1.1.1.25). Catalysed by shikimate dehydrogenase: aroE (MON37_02345).
(5) Shikimate => Shikimate 3-phosphate. ATP + Shikimate <=> ADP + Shikimate 3-phosphate (R02412, EC 2.7.1.71). Catalysed by shikimate kinase: MON37_01110.
(6) Shikimate 3-phosphate <=> 5-O-(1-Carboxyvinyl)-3-phosphoshikimate. Phosphoenolpyruvate + Shikimate 3-phosphate <=> Orthophosphate + 5-O-(1-Carboxyvinyl)-3-phosphoshikimate (R03460, EC 2.5.1.19). Catalysed by 3-phosphoshikimate 1-carboxyvinyltransferase: aroA (MON37_05195).
(7) 5-O-(1-Carboxyvinyl)-3-phosphoshikimate => Chorismate. 5-O-(1-Carboxyvinyl)-3-phosphoshikimate <=> Chorismate + Orthophosphate (R01714, EC 4.2.3.5). Catalysed by chorismate synthase: aroC (MON37_07505).

[Reaction sequence 2]
(1) Chorismate => Anthranilate. Chorismate + Ammonia <=> Anthranilate + Pyruvate + H2O (R00985, EC 4.1.3.27). Catalysed by anthranilate synthase component I: trpE (MON37_05190); anthranilate synthase component II: MON37_05585. Alternatively: Chorismate + L-Glutamine <=> Anthranilate + Pyruvate + L-Glutamate (R00986, EC 4.1.3.27). Catalysed by anthranilate synthase component I: trpE; anthranilate synthase component II: MON37_05585.
(2) Anthranilate <=> N-(5-Phospho-D-ribosyl)anthranilate. N-(5-Phospho-D-ribosyl)anthranilate + Diphosphate <=> Anthranilate + 5-Phospho-alpha-D-ribose 1-diphosphate (R01073, EC 2.4.2.18). Catalysed by anthranilate phosphoribosyltransferase: trpD (MON37_05580).
(3) N-(5-Phospho-D-ribosyl)anthranilate <=> 1-(2-Carboxyphenylamino)-1-deoxy-D-ribulose 5-phosphate (R03509, EC 5.3.1.24). Catalysed by phosphoribosylanthranilate isomerase: MON37_02230.
(4) 1-(2-Carboxyphenylamino)-1-deoxy-D-ribulose 5-phosphate <=> Indoleglycerol phosphate. 1-(2-Carboxyphenylamino)-1-deoxy-D-ribulose 5-phosphate <=> Indoleglycerol phosphate + CO2 + H2O (R03508, EC 4.1.1.48). Catalysed by indole-3-glycerol phosphate synthase: trpC (MON37_10910).
(5) Indoleglycerol phosphate <=> L-Tryptophan. L-Serine + Indoleglycerol phosphate <=> L-Tryptophan + D-Glyceraldehyde 3-phosphate + H2O (R02722, EC 4.2.1.20). Catalysed by tryptophan synthase alpha chain: trpA (MON37_03040); tryptophan synthase beta chain: trpB (MON37_02440).

[Reaction sequence 3]
(1) Chorismate <=> Prephenate (R01715, EC 5.4.99.5). Catalysed by chorismate mutase / prephenate dehydratase: pheA (MON37_02695).
(2) Prephenate => Phenylpyruvate. Prephenate <=> Phenylpyruvate + H2O + CO2 (R01373, EC 4.2.1.51). Catalysed by chorismate mutase / prephenate dehydratase: pheA.
(3) Phenylpyruvate <=> L-Phenylalanine. L-Phenylalanine + 2-Oxoglutarate <=> Phenylpyruvate + L-Glutamate (R00694, EC 2.6.1.1, 2.6.1.57, 2.6.1.9). Catalysed by aspartate aminotransferase: MON37_10010; histidinol-phosphate aminotransferase: hisC (MON37_09475); aromatic-amino-acid transaminase: MON37_08485.

[Reaction sequence 4]
(1) Chorismate <=> Prephenate. Reaction R01715 (pheA), as in step 1 of reaction sequence 3.
(2) Prephenate <=> 3-(4-Hydroxyphenyl)pyruvate. Prephenate + NAD+ <=> 3-(4-Hydroxyphenyl)pyruvate + CO2 + NADH + H+ (R01728, EC 1.3.1.12). Catalysed by prephenate dehydrogenase: MON37_08810.
(3) 3-(4-Hydroxyphenyl)pyruvate <=> L-Tyrosine. L-Tyrosine + 2-Oxoglutarate <=> 3-(4-Hydroxyphenyl)pyruvate + L-Glutamate (R00734, EC 2.6.1.1, 2.6.1.57, 2.6.1.9). Catalysed by aspartate aminotransferase: MON37_10010; histidinol-phosphate aminotransferase: hisC; aromatic-amino-acid transaminase: MON37_08485.

[Further reactions]
  Prephenate => L-Arogenate. Oxaloacetate + L-Arogenate <=> L-Aspartate + Prephenate (R01731, EC 2.6.1.57). Catalysed by aromatic-amino-acid transaminase: MON37_08485.
  L-Arogenate => L-Phenylalanine. L-Arogenate <=> L-Phenylalanine + H2O + CO2 (R00691, EC 4.2.1.51). Catalysed by chorismate mutase / prephenate dehydratase: pheA.
  Indoleglycerol phosphate <=> Indole. Indoleglycerol phosphate <=> Indole + D-Glyceraldehyde 3-phosphate (R02340, EC 4.2.1.20). Catalysed by tryptophan synthase alpha chain: trpA; tryptophan synthase beta chain: trpB.
  Indole => L-Tryptophan. L-Serine + Indole <=> L-Tryptophan + H2O (R00674, EC 4.2.1.20). Catalysed by tryptophan synthase alpha chain: trpA; tryptophan synthase beta chain: trpB.

[Compounds on the reference map, across all species]
Phosphoenolpyruvate; L-Tryptophan; L-Phenylalanine; L-Tyrosine; Anthranilate; 5-Phospho-alpha-D-ribose 1-diphosphate; Phenylpyruvate; 3,4-Dihydroxybenzoate; Chorismate; Prephenate; D-Erythrose 4-phosphate; Quinate; D-Fructose 1,6-bisphosphate; L-Aspartate 4-semialdehyde; Indole; Shikimate; 3-Hydroxybenzoate; L-Arogenate; 3-Dehydroquinate; D-Fructose 1-phosphate; 3-(4-Hydroxyphenyl)pyruvate; 5-O-(1-Carboxyvinyl)-3-phosphoshikimate; 1-(2-Carboxyphenylamino)-1-deoxy-D-ribulose 5-phosphate; 3-Dehydroshikimate; Shikimate 3-phosphate; Indoleglycerol phosphate; N-(5-Phospho-D-ribosyl)anthranilate; 2-Dehydro-3-deoxy-D-arabino-heptonate 7-phosphate; 6-Deoxy-5-ketofructose 1-phosphate; 2-Amino-3,7-dideoxy-D-threo-hept-6-ulosonic acid; L-Homophenylalanine; 2-Oxo-4-phenylbutyric acid; 2-Benzylmalic acid; 3-Benzylmalic acid; (4R,5R)-4,5-Dihydroxycyclohexa-1(6),2-diene-1-carboxylate

The pathway described above: Phenylalanine, tyrosine and tryptophan biosynthesis - Morococcus cerebrosus
KEGG pathway mcer00400
Class: Metabolism > Amino acid metabolism

[Modules complete in this genome]
  Shikimate pathway, phosphoenolpyruvate + erythrose-4P => chorismate (M00022)
  Tryptophan biosynthesis, chorismate => tryptophan (M00023)
  Phenylalanine biosynthesis, chorismate => phenylpyruvate => phenylalanine (M00024)
  Tyrosine biosynthesis, chorismate => HPP => tyrosine (M00025)

[Related pathways]
  Glycolysis / Gluconeogenesis; Pentose phosphate pathway; Ubiquinone and other terpenoid-quinone biosynthesis; Tyrosine metabolism; Phenylalanine metabolism; Benzoate degradation; Tryptophan metabolism; Carbon fixation by Calvin cycle; Folate biosynthesis
